Riboflavin biosynthesis in Novosphingobium sediminicola

Class: Cofactor biosynthesis. Proteins placed by automatic annotation (unreviewed entries).

Sub-pathway: 2-hydroxy-3-oxobutyl phosphate from D-ribulose 5-phosphate
Step 1 of 1: 3,4-dihydroxy-2-butanone-4-phosphate synthase (EC 4.1.99.12). Genes: ribB (GGR38_001663, A0A7W6CHH1)
  D-ribulose 5-phosphate = (2S)-2-hydroxy-3-oxobutyl phosphate + formate + H(+) [RHEA:18457]

Sub-pathway: 5-amino-6-(D-ribitylamino)uracil from GTP
Step 1 of 4: GTP cyclohydrolase II (EC 3.5.4.25). Genes: ribA (GGR38_004003, A0A7W6CKB0)
  GTP + 4 H2O = 2,5-diamino-6-hydroxy-4-(5-phosphoribosylamino)-pyrimidine + formate + 2 phosphate + 3 H(+) [RHEA:23704]
Step 2 of 4: diaminohydroxyphosphoribosylaminopyrimidine deaminase (EC 3.5.4.26); 5-amino-6-(5-phosphoribosylamino)uracil reductase (EC 1.1.1.193). Genes: GGR38_001238 (A0A7W6G5H4)
  2,5-diamino-6-hydroxy-4-(5-phosphoribosylamino)-pyrimidine + H2O + H(+) = 5-amino-6-(5-phospho-D-ribosylamino)uracil + NH4(+) [RHEA:21868]
  5-amino-6-(5-phospho-D-ribitylamino)uracil + NADP(+) = 5-amino-6-(5-phospho-D-ribosylamino)uracil + NADPH + H(+) [RHEA:17845]

Sub-pathway: riboflavin from 2-hydroxy-3-oxobutyl phosphate and 5-amino-6-(D-ribitylamino)uracil
Step 1 of 2: 6,7-dimethyl-8-ribityllumazine synthase (EC 2.5.1.78). Genes: ribH (GGR38_001664, A0A7W6CJA7)
  (2S)-2-hydroxy-3-oxobutyl phosphate + 5-amino-6-(D-ribitylamino)uracil = 6,7-dimethyl-8-(1-D-ribityl)lumazine + phosphate + 2 H2O + H(+) [RHEA:26152]

Not placed at a step:
Other members. Genes: GGR38_000556 (A0A7W6CF94)
